MapMan bin: Protein biosynthesis > mRNA quality control > NGD No-Go Decay > DOM34-HBS1 aberrant mRNA detection complex > GTPase component HBS1/SPL33/SKI7
Species: Solanum lycopersicum
Database: MapMan bin assignment (PLAZA 5.0)
Identifier: 17.3.3.1.2
Parent bin: Protein biosynthesis > mRNA quality control > NGD No-Go Decay > DOM34-HBS1 aberrant mRNA detection complex

Genes assigned to this bin (2):
- Solyc03g119290.3
- Solyc12g036410.3
